A KEGG organism pathway
Organism: Equus asinus (ass) (Eukaryotes > Animals > Mammals > Perissodactyla)
Genes are placed on KEGG's reference pathway by orthology. The organism may not use every step.

## Interactions and regulation (reference wiring, genes placed by orthology)
- TLR2 activates MYD88.
- MYD88 activates IRAK4/IRAK1.
- IRAK4/IRAK1 activates TAB1/TAB2.
- NFKB1/RELA dissociates from NFKBIB/NFKBIA/NFKBIE.
- NFKB1/RELA induces expression of TNF and IL6.
- FAS activates FADD.
- FADD activates CASP8.
- CASP8 activates CASP3 and BID.
- BID activates BAX/BAK1.
- BAX/BAK1 indirectly activates CYCS/106826627 [CYC].
- CYCS/106826627 [CYC] activates APAF1.
- APAF1 activates CASP9.
- CASP9 activates CASP3.
- EIF2AK2 activates FADD.
- RIGI activates MAVS.
- MAVS activates the complex of TRAF6 + MAP3K7 + TAB1/TAB2 and TRAF3.
- The complex of TRAF6 + MAP3K7 + TAB1/TAB2 activates CHUK/IKBKB/IKBKG by phosphorylation.
- CHUK/IKBKB/IKBKG phosphorylates NFKBIB/NFKBIA/NFKBIE.
- TRAF3 activates the complex of TBK1 + IKBKE.
- The complex of TBK1 + IKBKE activates IRF7 and IRF3 by phosphorylation.
- IRF3 induces expression of LOC106824699 group (LOC106824699, LOC106824700, LOC106824701, LOC106824784, LOC106824785, LOC106824786, LOC106828271, LOC106833890, 123280233 [IFNA], 123280237 [IFNA], 123280245 [IFNA], LOC123280259) and IFNB1 group (IFNB1, LOC106828272, 106834164 [IFNB], LOC106834179, LOC106834202, 123280293 [IFNB]).
- IRF7 induces expression of LOC106824699 group and IFNB1 group.
- LOC106824700 group (IFNB1, LOC106824699, LOC106824700, LOC106824701, LOC106824784, LOC106824785, LOC106824786, LOC106828271, LOC106833890, 123280233 [IFNA], 123280237 [IFNA], 123280245 [IFNA], LOC123280259, LOC106828272, 106834164 [IFNB], LOC106834179, LOC106834202, 123280293 [IFNB]) activates IFNAR1/IFNAR2.
- IFNAR1/IFNAR2 activates JAK1 and TYK2.
- JAK1 activates the complex of STAT1 + STAT2 + IRF9.
- The complex of STAT1 + STAT2 + IRF9 induces expression of EIF2AK2, OAS1/106842212 [OAS], IRF7, CXCL10 and ISG15.
- TYK2 activates the complex of STAT1 + STAT2 + IRF9.
- The complex of TAP1/TAP2 + TAPBP binds the complex of PDIA3 + CALR/106825998 [CALR].
- The complex of PDIA3 + CALR/106825998 [CALR] binds 106825024 [MHC1] group (106825024 [MHC1], 106825025 [MHC1], 106825028 [MHC1], 106825489 [MHC1], 106827642 [MHC1], 106827644 [MHC1], 106827951 [MHC1], 106831871 [MHC1], 106831887 [MHC1], 106836238 [MHC1], 106836252 [MHC1], 106836370 [MHC1], 106841657 [MHC1], 106843523 [MHC1], 106848244 [MHC1], 123287556 [MHC1], 123287558 [MHC1], 123288256 [MHC1]).
- 106825024 [MHC1] group binds B2M.
- The complex of SIN3A + SAP30/SAP30L + CIRSR + NCOR2 + HDAC1/HDAC2 inhibits RBPJ/RBPJL.
- RBPJ/RBPJL induces expression of 106842726 [CR2], HES1, RUNX3 and MYC.
- USP7 activates TP53.
- TP53 induces expression of CDKN1A, GADD45A/GADD45G/GADD45B, BAX, BAK1, DDB2 and POLK.
- TRAF3/TRAF5 indirectly activates PIK3CA group (PIK3CA, PIK3CD, PIK3CB, PIK3R3, PIK3R2, PIK3R1) and MAP3K14.
- MAP3K14 activates CHUK by phosphorylation.
- CHUK activates RELB/NFKB2 by phosphorylation.
- RELB/NFKB2 induces expression of ENTPD8/ENTPD1/ENTPD3, CD40, CD44, ITGAL, CD58, ICAM1, VIM, TNFAIP3 and BCL2.
- PIK3CA group activates Phosphatidylinositol-3,4,5-trisphosphate.
- Phosphatidylinositol-3,4,5-trisphosphate activates AKT3/AKT1/AKT2.
- NFKB1/RELA induces expression of ENTPD8/ENTPD1/ENTPD3, CD40, CD44, ITGAL, CD58, ICAM1, VIM, TNFAIP3 and BCL2.
- MDM2 inhibits TP53 by ubiquitination.
- TRADD indirectly activates MAP3K14.
- TRADD activates the complex of TRAF6 + TAB1/TAB2 + MAP3K7 and the complex of TRAF2 + RIPK1.
- The complex of TRAF2 + RIPK1 activates MAP2K3/MAP2K6.
- MAP2K3/MAP2K6 activates MAPK14 group (MAPK14, MAPK13, MAPK12, MAPK11) by phosphorylation.
- MAPK14 group activates JUN by phosphorylation.
- JUN induces expression of ENTPD8/ENTPD1/ENTPD3, CD40, CD44, ITGAL, CD58, ICAM1, VIM, TNFAIP3 and BCL2.
- MAP3K7 activates CHUK/IKBKB/IKBKG and MAP2K4/MAP2K7 by phosphorylation.
- MAP2K4/MAP2K7 activates MAPK8/MAPK10/MAPK9 by phosphorylation.
- MAPK8/MAPK10/MAPK9 activates JUN by phosphorylation.
- NEDD4 inhibits LYN and SYK by ubiquitination.
- SYK activates PIK3CA group.
- PIK3CA group activates RAC1.
- LYN activates PIK3CA group.
- JAK3 activates the complex of STAT1 + STAT3.
- SKP2 inhibits CDKN1B by ubiquitination.
- CDKN1B inhibits the complex of CDK4/CDK6 + CCND1/CCND2/CCND3 and the complex of CDK2 + CCNA1 group (CCNA1, CCNA2, CCNE2, CCNE1).
- The complex of CDK2 + CCNA1 group phosphorylates RB1.
- RB1 dissociates from E2F1/E2F2/E2F3.
- The complex of CDK4/CDK6 + CCND1/CCND2/CCND3 phosphorylates RB1.
- CDKN1A inhibits the complex of CDK4/CDK6 + CCND1/CCND2/CCND3 and the complex of CDK2 + CCNA1 group.
- SKP2 activates RB1 by ubiquitination.
- 106827306 [IGH] activates LYN and SYK.
- SYK activates the complex of BTK + BLNK.
- SYK indirectly activates SYK.
- The complex of BTK + BLNK activates PLCG2.
- PLCG2 activates D-myo-Inositol 1,4,5-trisphosphate.
- LYN activates the complex of BTK + BLNK.
- LYN indirectly activates LYN.

## Genes
- PIK3CA (106829313): phosphatidylinositol 4,5-bisphosphate 3-kinase catalytic subunit alpha isoform isoform X1 [K00922; EC 2.7.1.153]
- PIK3CD (106836695): phosphatidylinositol 4,5-bisphosphate 3-kinase catalytic subunit delta isoform isoform X1 [K00922; EC 2.7.1.153]
- PIK3CB (106838100): phosphatidylinositol 4,5-bisphosphate 3-kinase catalytic subunit beta isoform [K00922; EC 2.7.1.153]
- ENTPD8 (106822790): ectonucleoside triphosphate diphosphohydrolase 8 isoform X3 [K01510; EC 3.6.1.5]
- ENTPD1 (106842107): ectonucleoside triphosphate diphosphohydrolase 1 [K01510; EC 3.6.1.5]
- ENTPD3 (106842877): ectonucleoside triphosphate diphosphohydrolase 3 [K01510; EC 3.6.1.5]
- APAF1 (106827252): apoptotic protease-activating factor 1 isoform X1 [K02084]
- CDK4 (106833016): cyclin-dependent kinase 4 [K02089; EC 2.7.11.22]
- CDK6 (106832259): cyclin-dependent kinase 6 [K02091; EC 2.7.11.22]
- BAX (106838268): apoptosis regulator BAX isoform X1 [K02159]
- BCL2 (106832883): apoptosis regulator Bcl-2 [K02161]
- CASP3 (106830081): caspase-3 isoform X1 [K02187; EC 3.4.22.56]
- CDK2 (106841302): cyclin-dependent kinase 2 isoform X1 [K02206; EC 2.7.11.22]
- FADD (106822169): FAS-associated death domain protein [K02373]
- NFKB1 (106825951): nuclear factor NF-kappa-B p105 subunit isoform X1 [K02580]
- NFKBIB (106836078): NF-kappa-B inhibitor beta [K02581]
- PIK3R3 (106822593): phosphoinositide-3-kinase regulatory subunit alpha/beta/delta [K02649]
- PIK3R2 (106824993): LOW QUALITY PROTEIN: phosphatidylinositol 3-kinase regulatory subunit beta [K02649]
- PIK3R1 (106840141): phosphatidylinositol 3-kinase regulatory subunit alpha isoform X2 [K02649]
- RIPK1 (106847888): receptor-interacting serine/threonine-protein kinase 1 isoform X1 [K02861; EC 2.7.11.1]
- PSMD2 (106834518): 26S proteasome non-ATPase regulatory subunit 2 [K03028]
- PSMD4 (106846512): 26S proteasome non-ATPase regulatory subunit 4 isoform X1 [K03029]
- PSMD14 (106843144): 26S proteasome non-ATPase regulatory subunit 14 isoform X2 [K03030]
- PSMD8 (106836062): 26S proteasome non-ATPase regulatory subunit 8 [K03031]
- PSMD1 (106827890): 26S proteasome non-ATPase regulatory subunit 1 isoform X1 [K03032]
- PSMD3 (106826388): 26S proteasome non-ATPase regulatory subunit 3 [K03033]
- PSMD12 (106835560): 26S proteasome non-ATPase regulatory subunit 12 [K03035]
- PSMD11 (106844623): 26S proteasome non-ATPase regulatory subunit 11 [K03036]
- PSMD6 (106842647): 26S proteasome non-ATPase regulatory subunit 6 isoform X1 [K03037]
- PSMD7 (106842138): 26S proteasome non-ATPase regulatory subunit 7 [K03038]
- PSMD13 (106843856): 26S proteasome non-ATPase regulatory subunit 13 [K03039]
- PSMC2 (106825237): 26S proteasome regulatory subunit 7 [K03061]
- PSMC1 (106825368): 26S proteasome regulatory subunit 4 [K03062]
- PSMC4 (106843286): 26S proteasome regulatory subunit 6B [K03063]
- PSMC6 (106826770): 26S proteasome regulatory subunit 10B isoform X1 [K03064]
- PSMC3 (106844015): 26S proteasome regulatory subunit 6A [K03065]
- PSMC5 (106835533): 26S proteasome regulatory subunit 8 isoform X2 [K03066]
- TNF (106825034): tumor necrosis factor isoform X1 [K03156]
- CD40 (106843047): tumor necrosis factor receptor superfamily member 5 isoform X1 [K03160]
- TRADD (106822449): tumor necrosis factor receptor type 1-associated DEATH domain protein [K03171]
- TRAF2 (106845532): TNF receptor-associated factor 2 isoform X4 [K03173; EC 2.3.2.27]
- TRAF3 (106839629): TNF receptor-associated factor 3 [K03174]
- TRAF6 (106837480): TNF receptor-associated factor 6 [K03175; EC 2.3.2.27]
- POLK (106824006): DNA polymerase kappa isoform X1 [K03511; EC 2.7.7.7]
- SKP2 (106824722): S-phase kinase-associated protein 2 isoform X1 [K03875]
- 106842726: complement receptor type 2-like isoform X1 [K04012]
- MYC (106824829): myc proto-oncogene protein isoform X3 [K04377]
- FAS (106822180): tumor necrosis factor receptor superfamily member 6 isoform X2 [K04390]
- RAC1 (106840518): ras-related C3 botulinum toxin substrate 1 isoform X1 [K04392]
- CASP8 (106823493): caspase-8 [K04398; EC 3.4.22.61]
- CASP9 (106828005): caspase-9 isoform X2 [K04399; EC 3.4.22.62]
- GADD45A (106825069): growth arrest and DNA damage-inducible protein GADD45 alpha [K04402]
- GADD45G (106825118): growth arrest and DNA damage-inducible protein GADD45 gamma [K04402]
- GADD45B (106834158): growth arrest and DNA damage-inducible protein GADD45 beta [K04402]
- TAB1 (106836857): TGF-beta-activated kinase 1 and MAP3K7-binding protein 1 [K04403]
- TAB2 (106837218): TGF-beta-activated kinase 1 and MAP3K7-binding protein 2 [K04404]
- MAP3K7 (106847421): mitogen-activated protein kinase kinase kinase 7 isoform X1 [K04427; EC 2.7.11.25]
- MAP2K4 (106845730): dual specificity mitogen-activated protein kinase kinase 4 isoform X1 [K04430; EC 2.7.12.2]
- MAP2K7 (106844503): dual specificity mitogen-activated protein kinase kinase 7 isoform X1 [K04431; EC 2.7.12.2]
- MAP2K3 (106825518): dual specificity mitogen-activated protein kinase kinase 3 [K04432; EC 2.7.12.2]
- MAP2K6 (106830236): dual specificity mitogen-activated protein kinase kinase 6 isoform X2 [K04433; EC 2.7.12.2]
- MAPK8 (106831384): mitogen-activated protein kinase 8 isoform X1 [K04440; EC 2.7.11.24]
- MAPK10 (106839421): mitogen-activated protein kinase 10 isoform X2 [K04440; EC 2.7.11.24]
- MAPK9 (106843729): mitogen-activated protein kinase 9 isoform X1 [K04440; EC 2.7.11.24]
- MAPK14 (106824547): mitogen-activated protein kinase 14 isoform X1 [K04441; EC 2.7.11.24]
- MAPK13 (106824582): mitogen-activated protein kinase 13 isoform X1 [K04441; EC 2.7.11.24]
- MAPK12 (106846005): mitogen-activated protein kinase 12 isoform X1 [K04441; EC 2.7.11.24]
- MAPK11 (106846006): mitogen-activated protein kinase 11 isoform X1 [K04441; EC 2.7.11.24]
- JUN (106833477): LOW QUALITY PROTEIN: transcription factor AP-1 [K04448]
- TP53 (106844218): cellular tumor antigen p53 [K04451]
- AKT3 (106835457): RAC-gamma serine/threonine-protein kinase isoform X1 [K04456; EC 2.7.11.1]
- AKT1 (106839597): RAC-alpha serine/threonine-protein kinase [K04456; EC 2.7.11.1]
- AKT2 (106843289): RAC-beta serine/threonine-protein kinase [K04456; EC 2.7.11.1]
- MAP3K14 (106836478): mitogen-activated protein kinase kinase kinase 14 isoform X1 [K04466; EC 2.7.11.25]
- CHUK (106846705): inhibitor of nuclear factor kappa-B kinase subunit alpha isoform X1 [K04467; EC 2.7.11.10]
- NFKB2 (106837992): nuclear factor NF-kappa-B p100 subunit isoform X1 [K04469]
- CCND1 (106844248): G1/S-specific cyclin-D1 [K04503]
- STAT3 (106826327): signal transducer and activator of transcription 3 isoform X1 [K04692]
- IRF9 (106848581): interferon regulatory factor 9 isoform X1 [K04693]
- BID (106839441): BH3-interacting domain death agonist isoform X1 [K04726]
- MYD88 (106834265): myeloid differentiation primary response protein MyD88 isoform X1 [K04729]
- IRAK1 (106825607): interleukin-1 receptor-associated kinase 1 isoform X1 [K04730; EC 2.7.11.1]
- IRAK4 (106828056): interleukin-1 receptor-associated kinase 4 isoform X1 [K04733; EC 2.7.11.1]
- NFKBIA (106838803): NF-kappa-B inhibitor alpha [K04734]
- RELA (106833569): transcription factor p65 isoform X1 [K04735]
- IFNAR1 (106832840): interferon alpha/beta receptor 1 [K05130]
- IFNAR2 (106832843): interferon alpha/beta receptor 2 isoform X1 [K05131]
- IL6 (106824372): interleukin-6 [K05405]
- TBK1 (106824389): serine/threonine-protein kinase TBK1 isoform X1 [K05410; EC 2.7.11.10]
- IRF3 (106824161): interferon regulatory factor 3 isoform X3 [K05411]
- LOC106824699 (106824699): interferon alpha [K05414]
- LOC106824700 (106824700): interferon alpha [K05414]
- LOC106824701 (106824701): interferon alpha [K05414]
- LOC106824784 (106824784): interferon alpha [K05414]
- LOC106824785 (106824785): interferon alpha [K05414]
- LOC106824786 (106824786): interferon alpha [K05414]
- LOC106828271 (106828271): interferon alpha [K05414]
- LOC106833890 (106833890): interferon alpha [K05414]
- 123280233: interferon alpha [K05414]
- 123280237: interferon alpha [K05414]
- 123280245: interferon alpha [K05414]
- LOC123280259 (123280259): interferon alpha [K05414]
- LOC106828272 (106828272): interferon beta [K05415]
- 106834164: interferon beta [K05415]
- LOC106834179 (106834179): interferon beta [K05415]
- LOC106834202 (106834202): interferon beta [K05415]
- IFNB1 (123280255): interferon beta [K05415]
- 123280293: interferon beta [K05415]
- TAP1 (106834612): antigen peptide transporter 1 [K05653; EC 7.4.2.14]
- TAP2 (106834615): LOW QUALITY PROTEIN: antigen peptide transporter 2 [K05654; EC 7.4.2.14]
- ITGAL (106831918): integrin alpha-L isoform X1 [K05718]
- LYN (106841654): tyrosine-protein kinase Lyn isoform X1 [K05854; EC 2.7.10.2]
- SYK (106839739): tyrosine-protein kinase SYK isoform X1 [K05855; EC 2.7.10.2]
- PLCG2 (106832855): 1-phosphatidylinositol 4,5-bisphosphate phosphodiesterase gamma-2 [K05859; EC 3.1.4.11]
- NFKBIE (106828700): NF-kappa-B inhibitor epsilon [K05872]
- RBPJ (106840442): recombining binding protein suppressor of hairless isoform X2 [K06053]
- RBPJL (106842993): recombining binding protein suppressor of hairless-like protein [K06053]
- HES1 (106832571): transcription factor HES-1 [K06054]
- SNW1 (106834807): SNW domain-containing protein 1 [K06063]
- NCOR2 (106842227): nuclear receptor co-repressor 2 [K06065]
- CIRSR (106837898): CBF1 interacting corepressor [K06066]
- HDAC1 (106829049): histone deacetylase 1 [K06067; EC 3.5.1.98]
- HDAC2 (106847042): histone deacetylase 2 [K06067; EC 3.5.1.98]
- CD44 (106837488): CD44 antigen isoform X2 [K06256]
- CD3D (106840277): T-cell surface glycoprotein CD3 delta chain [K06450]
- CD3E (106840276): T-cell surface glycoprotein CD3 epsilon chain isoform X1 [K06451]
- CD3G (106840278): T-cell surface glycoprotein CD3 gamma chain [K06452]
- CD247 (106841549): T-cell surface glycoprotein CD3 zeta chain isoform X1 [K06453]
- CD19 (106829099): B-lymphocyte antigen CD19 [K06465]
- ICAM1 (106841519): intercellular adhesion molecule 1 [K06490]
- CD58 (106835690): lymphocyte function-associated antigen 3 isoform X3 [K06492]
- RB1 (106829635): retinoblastoma-associated protein isoform X1 [K06618]
- E2F3 (106847694): transcription factor E2F3 isoform X3 [K06620]
- CDKN1B (106826745): cyclin-dependent kinase inhibitor 1B [K06624]
- CDKN1A (106824579): cyclin-dependent kinase inhibitor 1 [K06625]
- CCNE2 (106831458): G1/S-specific cyclin-E2 isoform X1 [K06626]
- CCNE1 (106832401): G1/S-specific cyclin-E1 isoform X1 [K06626]
- CCNA1 (106826104): cyclin-A1 [K06627]
- CCNA2 (106834074): cyclin-A2 [K06627]
- MDM2 (106843578): E3 ubiquitin-protein ligase Mdm2 isoform X1 [K06643; EC 2.3.2.27]
- 106825024: HLA class I histocompatibility antigen, alpha chain G-like [K06751]
- 106825025: saoe class I histocompatibility antigen, A alpha chain-like [K06751]
- 106825028: LOW QUALITY PROTEIN: class I histocompatibility antigen, Gogo-B*0101 alpha chain-like [K06751]
- 106825489: patr class I histocompatibility antigen, B-2 alpha chain-like [K06751]
- 106827642: HLA class I histocompatibility antigen, alpha chain G-like isoform X1 [K06751]
- 106827644: saoe class I histocompatibility antigen, A alpha chain-like [K06751]
- 106827951: HLA class I histocompatibility antigen, alpha chain G-like isoform X9 [K06751]
- 106831871: LOW QUALITY PROTEIN: class I histocompatibility antigen, Gogo-OKO alpha chain [K06751]
- 106831887: HLA class I histocompatibility antigen, alpha chain G-like isoform X1 [K06751]
- 106836238: class I histocompatibility antigen, Gogo-B*0103 alpha chain-like [K06751]
- 106836252: patr class I histocompatibility antigen, A-2 alpha chain-like isoform X1 [K06751]
- 106836370: popy Class I histocompatibility antigen, A-1 alpha chain-like [K06751]
- 106841657: HLA class I histocompatibility antigen, A alpha chain-like isoform X1 [K06751]
- 106843523: patr class I histocompatibility antigen, A-2 alpha chain isoform X1 [K06751]
- 106848244: patr class I histocompatibility antigen, A-126 alpha chain-like isoform X4 [K06751]
- 123287556: LOW QUALITY PROTEIN: class I histocompatibility antigen, Gogo-OKO alpha chain-like [K06751]
- 123287558: saoe class I histocompatibility antigen, A alpha chain-like [K06751]
- 123288256: HLA class I histocompatibility antigen, alpha chain G-like [K06751]
- 106827315: mamu class II histocompatibility antigen, DR alpha chain [K06752]
- 106830298: boLa class II histocompatibility antigen, DQB*0101 beta chain-like [K06752]
- 106830306: SLA class II histocompatibility antigen, DQ haplotype D alpha chain-like [K06752]
- 106830318: DLA class II histocompatibility antigen, DR-1 beta chain-like [K06752]
- 106833849: HLA class II histocompatibility antigen, DQ beta 2 chain-like isoform X1 [K06752]
- 106834610: HLA class II histocompatibility antigen, DM alpha chain isoform X1 [K06752]
- 106834611: HLA class II histocompatibility antigen, DM beta chain isoform X1 [K06752]
- 106834616: HLA class II histocompatibility antigen, DO beta chain-like isoform X1 [K06752]
- 106834617: DLA class II histocompatibility antigen, DR-1 beta chain [K06752]
- 106834618: DLA class II histocompatibility antigen, DR-1 beta chain isoform X1 [K06752]
- 106834623: LOW QUALITY PROTEIN: HLA class II histocompatibility antigen, DQ beta 2 chain [K06752]
- 106834624: HLA class II histocompatibility antigen, DQ alpha 2 chain-like isoform X4 [K06752]
- 106834625: HLA class II histocompatibility antigen, DQ alpha 2 chain-like [K06752]
- 106834638: HLA class II histocompatibility antigen, DO alpha chain [K06752]
- 123288219: DLA class II histocompatibility antigen, DR-1 beta chain-like [K06752]
- 106827306: immunoglobulin heavy chain [K06856]
- IKBKB (106828957): inhibitor of nuclear factor kappa-B kinase subunit beta isoform X1 [K07209; EC 2.7.11.10]
- IKBKG (106828814): NF-kappa-B essential modulator isoform X1 [K07210]
- IKBKE (106823378): inhibitor of nuclear factor kappa-B kinase subunit epsilon isoform X1 [K07211; EC 2.7.11.10]
- BTK (106823084): tyrosine-protein kinase BTK isoform X1 [K07370; EC 2.7.10.2]
- BLNK (106842102): B-cell linker protein isoform X4 [K07371]
- VIM (106834424): vimentin [K07606]
- B2M (106835001): beta-2-microglobulin [K08055]
- PDIA3 (106835017): protein disulfide-isomerase A3 [K08056; EC 5.3.4.1]
- 106825998: calreticulin [K08057]
- CALR (106844337): calreticulin [K08057]
- TAPBP (106834598): TAP binding protein (tapasin) [K08058]
- 106826627: cytochrome c [K08738]
- CYCS (106829744): cytochrome c [K08738]
- RELB (106848418): LOW QUALITY PROTEIN: transcription factor RelB [K09253]
- RUNX3 (106839955): runt-related transcription factor 3 isoform X1 [K09279]
- E2F2 (106839983): transcription factor E2F2 [K09389]
- IRF7 (106824966): interferon regulatory factor 7 isoform X2 [K09447]
- TRAF5 (106827146): LOW QUALITY PROTEIN: TNF receptor-associated factor 5 [K09849]
- DDB2 (106844006): DNA damage-binding protein 2 [K10140]
- CCND2 (106831500): G1/S-specific cyclin-D2 [K10151]
- CCND3 (106824516): G1/S-specific cyclin-D3 isoform X1 [K10152]
- TLR2 (106821799): toll-like receptor 2 [K10159]
- NEDD4 (106843428): E3 ubiquitin-protein ligase NEDD4 isoform X1 [K10591; EC 2.3.2.26]
- 106833872: uncharacterized protein LOC106833872 [K10785]
- 106842561: uncharacterized protein LOC106842561 [K10785]
- LOC106838407 (106838407): 26 proteasome complex subunit DSS1 [K10881]
- SEM1 (106842713): 26S proteasome complex subunit SEM1 [K10881]
- JAK1 (106838751): tyrosine-protein kinase JAK1 isoform X1 [K11217; EC 2.7.10.2]
- JAK3 (106830858): tyrosine-protein kinase JAK3 [K11218; EC 2.7.10.2]
- TYK2 (106841512): non-receptor tyrosine-protein kinase TYK2 isoform X2 [K11219; EC 2.7.10.2]
- STAT1 (106828796): signal transducer and activator of transcription 1-alpha/beta [K11220]
- STAT2 (106832955): signal transducer and activator of transcription 2 isoform X2 [K11221]
- SIN3A (106831283): paired amphipathic helix protein Sin3a [K11644]
- USP7 (106836766): ubiquitin carboxyl-terminal hydrolase 7 isoform X3 [K11838; EC 3.4.19.12]
- TNFAIP3 (106846056): tumor necrosis factor alpha-induced protein 3 isoform X3 [K11859; EC 3.4.19.12]
- ISG15 (106845250): ubiquitin-like protein ISG15 [K12159]
- RIGI (106841474): antiviral innate immune response receptor RIG-I isoform X1 [K12646; EC 5.6.2.6]
- MAVS (106847679): mitochondrial antiviral-signaling protein [K12648]
- CXCL10 (106846789): C-X-C motif chemokine 10 [K12671]
- BAK1 (106834586): bcl-2 homologous antagonist/killer [K14021]
- 106842212: 2'-5'-oligoadenylate synthase 2-like [K14216; EC 2.7.7.84]
- OAS1 (106842249): 2'-5'-oligoadenylate synthase 1 isoform X1 [K14216; EC 2.7.7.84]
- EIF2AK2 (106825858): interferon-induced, double-stranded RNA-activated protein kinase isoform X1 [K16195; EC 2.7.11.1]
- BCL2L11 (106838539): bcl-2-like protein 11 isoform X6 [K16341]
- E2F1 (106823225): LOW QUALITY PROTEIN: transcription factor E2F1 [K17454]
- SAP30 (106831725): histone deacetylase complex subunit SAP30 [K19202]
- SAP30L (106834925): histone deacetylase complex subunit SAP30 [K19202]
- TAPBPL (106847343): tapasin-related protein [K28445]

Name of this pathway: Epstein-Barr virus infection - Equus asinus (ass)
KEGG pathway eai05169
Class: Human Diseases > Infectious disease: viral
